# Phenylalanine metabolism - Stutzerimonas degradans
KEGG pathway sdeg00360
Organism: Stutzerimonas degradans (Prokaryotes > Bacteria > other Gammaproteobacteria > Stutzerimonas)
Projected from a reference pathway through KEGG orthologs, so not all of it need apply to this organism.
Class: Metabolism > Amino acid metabolism

## Reactions
2-(1,2-Epoxy-1,2-dihydrophenyl)acetyl-CoA <=> 2-Oxepin-2(3H)-ylideneacetyl-CoA (R09837, EC 5.3.3.18). Catalysed by 2-(1,2-epoxy-1,2-dihydrophenyl)acetyl-CoA isomerase: GOM96_01790.
3-Oxo-5,6-dehydrosuberyl-CoA => 5-Carboxy-2-pentenoyl-CoA. 3-Oxo-5,6-dehydrosuberyl-CoA + CoA <=> 5-Carboxy-2-pentenoyl-CoA + Acetyl-CoA (R09839, EC 2.3.1.223). Catalysed by 2-(1,2-epoxy-1,2-dihydrophenyl)acetyl-CoA isomerase: GOM96_01790.
5-Carboxy-2-pentenoyl-CoA => (3S)-3-Hydroxyadipyl-CoA. 5-Carboxy-2-pentenoyl-CoA + H2O <=> (3S)-3-Hydroxyadipyl-CoA (R06942, EC 4.2.1.17). Catalysed by enoyl-CoA hydratase: GOM96_00600, GOM96_01650.
Phenylpyruvate <=> L-Phenylalanine. L-Phenylalanine + 2-Oxoglutarate <=> Phenylpyruvate + L-Glutamate (R00694, EC 2.6.1.1, 2.6.1.57, 2.6.1.9). Catalysed by aspartate aminotransferase: GOM96_14190; histidinol-phosphate aminotransferase: GOM96_14595, GOM96_00915; aromatic-amino-acid transaminase: GOM96_05835.
D-Phenylalanine => Phenylpyruvate. D-Phenylalanine + H2O + Quinone <=> Phenylpyruvate + Ammonia + Hydroquinone (R01374, EC 1.4.5.1). Catalysed by D-amino-acid dehydrogenase: GOM96_12380.
Phenylpyruvate => 2-Hydroxyphenylacetate. Phenylpyruvate + Oxygen <=> 2-Hydroxyphenylacetate + CO2 (R01372, EC 1.13.11.27). Catalysed by 4-hydroxyphenylpyruvate dioxygenase: hppD (GOM96_14140).
L-Phenylalanine => L-Tyrosine. Tetrahydrobiopterin + L-Phenylalanine + Oxygen <=> Dihydrobiopterin + L-Tyrosine + H2O (R01795, EC 1.14.16.1). Catalysed by phenylalanine-4-hydroxylase: GOM96_14200.
